EMBL GEMs Pedobacter agri PB92: Transport, extracellular
Organism: Pedobacter agri PB92
32 reactions and 18 genes.
The model file names no subsystems; reactions are grouped by the subsystem or pathway that their identifiers have in BiGG, VMH, KEGG or MetaCyc, so a group may be only a fragment of its pathway.

- Acetaldehyde [extracellular space] <-> Acetaldehyde [cytosol]. Acetaldehyde reversible transport, spontaneous (no gene).
- 2-Oxoglutarate [extracellular space] + H+ [extracellular space] <-> 2-Oxoglutarate [cytosol] + H+ [cytosol]. 2 oxoglutarate reversible transport via symport, encoded by OQZ29_RS07460 [WP_010600342_1] or OQZ29_RS01980 [WP_010603185_1].
- L-Arginine [extracellular space] + H+ [extracellular space] -> L-Arginine [cytosol] + H+ [cytosol]. L arganine reversible transport via proton symport, encoded by OQZ29_RS15780 [WP_010603110_1].
- CO2 [extracellular space] <-> CO2 [cytosol]. CO2 transporter via diffusion, spontaneous (no gene).
- Deoxyadenosine [extracellular space] + H+ [extracellular space] -> Deoxyadenosine [cytosol] + H+ [cytosol]. Deoxyadenosine transport in via proton symport, encoded by OQZ29_RS12245 [WP_010602646_1].
- Deoxycytidine [extracellular space] + H+ [extracellular space] -> Deoxycytidine [cytosol] + H+ [cytosol]. Deoxycytidine transport in via proton symport, encoded by OQZ29_RS12245 [WP_010602646_1].
- Deoxyguanosine [extracellular space] + H+ [extracellular space] -> Deoxyguanosine [cytosol] + H+ [cytosol]. Deoxyguanosine transport in via proton symport, encoded by OQZ29_RS12245 [WP_010602646_1].
- Deoxyinosine [extracellular space] + H+ [extracellular space] -> Deoxyinosine [cytosol] + H+ [cytosol]. Deoxyinosine transport in via proton symport, encoded by OQZ29_RS12245 [WP_010602646_1].
- Deoxyuridine [extracellular space] + H+ [extracellular space] -> Deoxyuridine [cytosol] + H+ [cytosol]. Deoxyuridine transport in via proton symport, encoded by OQZ29_RS12245 [WP_010602646_1].
- L-Fucose [extracellular space] + H+ [extracellular space] <-> L-Fucose [cytosol] + H+ [cytosol]. L-fucose transport via proton symport, encoded by fucP [WP_010603406_1].
- D-Glucose [extracellular space] + H+ [extracellular space] -> D-Glucose [cytosol] + H+ [cytosol]. D-glucose transport in via proton symport, encoded by OQZ29_RS15745 [WP_010602890_1].
- D-Glyceraldehyde [extracellular space] <-> D-Glyceraldehyde [cytosol]. Glyceraldehyde facilitated diffusion, encoded by OQZ29_RS11065 [WP_010600884_1].
- Glycerol [cytosol] <-> Glycerol [extracellular space]. Glycerol transport via channel, encoded by OQZ29_RS11065 [WP_010600884_1].
- Guanosine [extracellular space] + H+ [extracellular space] -> Guanosine [cytosol] + H+ [cytosol]. Guanosine transport in via proton symport, encoded by OQZ29_RS12245 [WP_010602646_1].
- Reduced glutathione [extracellular space] -> Reduced glutathione [cytosol]. Glutathione transport, no gene assigned.
- H2O [extracellular space] <-> H2O [cytosol]. H2O transport via diffusion, encoded by aqpZ [WP_010602286_1] (can also be spontaneous).
- Hydrogen sulfide [extracellular space] <-> Hydrogen sulfide [cytosol]. H2St, spontaneous (no gene).
- H+ [extracellular space] + L-Idonate [extracellular space] <-> H+ [cytosol] + L-Idonate [cytosol]. L-idonate transport via proton symport, reversible (EC 3.6.3), encoded by OQZ29_RS15125 [WP_010600916_1].
- H+ [extracellular space] + Potassium [extracellular space] -> H+ [cytosol] + Potassium [cytosol]. Potassium reversible transport  via proton symport, encoded by OQZ29_RS04455 [WP_010600310_1] or OQZ29_RS14465 [WP_010601278_1].
- H+ [extracellular space] + Lactose [extracellular space] <-> H+ [cytosol] + Lactose [cytosol]. Lactose transport via proton symport, no gene assigned.
- Sodium [cytosol] + H+ [extracellular space] -> H+ [cytosol] + Sodium [extracellular space]. Sodium proton antiporter  HNA is 11, encoded by OQZ29_RS04455 [WP_010600310_1] or OQZ29_RS18550 [WP_010602525_1].
- Ammonium [extracellular space] <-> Ammonium [cytosol]. Ammonia reversible transport, encoded by OQZ29_RS15805 [WP_010600513_1] (can also be spontaneous).
- NMN [extracellular space] -> NMN [cytosol]. NMN permease, encoded by pnuC [WP_010602010_1].
- O2 [extracellular space] <-> O2 [cytosol]. O2 transport  diffusion, spontaneous (no gene).
- H+ [extracellular space] + Phosphate [extracellular space] <-> H+ [cytosol] + Phosphate [cytosol]. Phosphate reversible transport via symport, encoded by OQZ29_RS06050 [WP_010599218_1].
- H+ [extracellular space] + L-Proline [extracellular space] <-> H+ [cytosol] + L-Proline [cytosol]. L proline reversible transport via proton symport, encoded by OQZ29_RS07460 [WP_010600342_1].
- Ornithine [cytosol] + Putrescine [extracellular space] <-> Putrescine [cytosol] + Ornithine [extracellular space]. Putrescine/ornithine antiporter, encoded by OQZ29_RS04395 [WP_010601715_1].
- Spermidine [cytosol] + H+ [extracellular space] -> H+ [cytosol] + Spermidine [extracellular space]. Spermidine transport out via proton antiport, encoded by OQZ29_RS11490 [WP_010601842_1].
- H+ [extracellular space] + Succinate [extracellular space] <-> H+ [cytosol] + Succinate [cytosol]. Succinate transport via proton symport, encoded by WP_010599457.1.
- Urea [extracellular space] <-> Urea [cytosol]. Urea transport via facilitate diffusion, encoded by OQZ29_RS11065 [WP_010600884_1].
- H+ [extracellular space] + Uridine [extracellular space] -> H+ [cytosol] + Uridine [cytosol]. Uridine transport in via proton symport, encoded by OQZ29_RS12245 [WP_010602646_1].
- H+ [extracellular space] + Xanthosine [extracellular space] <-> H+ [cytosol] + Xanthosine [cytosol]. Xanthosine transport in via proton symport, encoded by OQZ29_RS12245 [WP_010602646_1].